Disease: nephrotic syndrome type 11
Species: Mus musculus
Database: Rat Genome Database disease ontology annotations
Description: A familial nephrotic syndrome characterized by onset in the first decade of life of steroid resistant progressive renal disease that has material basis in homozygous or compound heterozygous mutation in the NUP107 gene on chromosome 12q15.
Identifier: DOID:0080385
Synonyms: NPHS11
Parent terms: is a autosomal recessive disease; is a familial nephrotic syndrome
Evidence codes: ISO sequence orthology

Genes annotated directly (1):
- Nup107 (nucleoporin 107): ISO from OMIM; ISO from ClinVar PMID:25741868
